A KEGG organism pathway
Organism: Salvelinus namaycush (lake trout) (Eukaryotes > Animals > Fishes > other Teleostei)
Derived from the reference map by orthology, which does not show that the pathway is active here.

[Interactions and regulation (reference wiring, genes placed by orthology)]
hcfc1b group (hcfc1b, 120035295 [HCFC1], 120060251 [HCFC1], 120061690 [HCFC1], 120065063 [HCFC1]) induces expression of mmachc.
120063074 [MMAB] activates Cob(II)alamin by binding.
Cobamide coenzyme activates 120024065 [MUT].
Cobamide coenzyme binds mmaa.
mmaa binds 120024065 [MUT].
Hydroxocobalamin/Cyanocobalamin/Methylcobalamin activates mmachc by binding.
Cob(II)alamin binds mmadhcb/120051523 [MMADHC]/120064148 [MMADHC].
Cob(II)alamin activates mmadhcb/120051523 [MMADHC]/120064148 [MMADHC] by binding.
mmadhcb/120051523 [MMADHC]/120064148 [MMADHC] changes state to Cob(II)alamin.
[Methionine synthase]-cob(II)alamin activates 120028000 [MTRR]/120050923 [MTRR] by binding.

[Genes]
120028000: methionine synthase reductase-like [K00597; EC 1.16.1.8]
120050923: methionine synthase reductase-like [K00597; EC 1.16.1.8]
120063074: corrinoid adenosyltransferase-like isoform X1 [K00798; EC 2.5.1.17]
120024065: methylmalonyl-CoA mutase, mitochondrial-like [K01847; EC 5.4.99.2]
abcd4 (120038701): ATP-binding cassette sub-family D member 4 [K05678; EC 7.6.2.8]
mmaa (120035002): GTPase [K07588; EC 3.6.5.-]
120020036: peroxiredoxin-1-like [K13279; EC 1.11.1.24]
prdx2 (120032806): peroxiredoxin-2 [K13279; EC 1.11.1.24]
120044040: peroxiredoxin-1-like [K13279; EC 1.11.1.24]
120056048: peroxiredoxin [K13279; EC 1.11.1.24]
120046878: LMBR1 domain-containing protein 1 [K14617]
mmachc (120054506): cyanocobalamin reductase / alkylcobalamin dealkylase [K14618; EC 1.16.1.6, 2.5.1.151]
120035295: host cell factor 1-like [K14966]
hcfc1b (120059564): host cell factor 1b [K14966]
120060251: host cell factor 1-like [K14966]
120061690: host cell factor 1-like [K14966]
120065063: host cell factor 1-like [K14966]
120025034: THAP domain-containing protein 11-like [K23211]
120056228: THAP domain-containing protein 11-like [K23211]
120051523: cobalamin trafficking protein CblD-like isoform X1 [K26006]
mmadhcb (120058302): metabolism of cobalamin associated Db [K26006]
120064148: cobalamin trafficking protein CblD-like isoform X1 [K26006]

Name of this pathway: Cobalamin transport and metabolism - Salvelinus namaycush (lake trout)
KEGG pathway snh04980
Class: Organismal Systems > Digestive system
